One subsystem of Hypericibacter-adhaerens (paromita98/RECONSTRUCTION-OF-GENOME-SCALE-METABOLIC-MODEL), a genome-scale metabolic model of Hypericibacter adhaerens: 3 reactions and 1 gene.

- S-Adenosyl-L-methionine + Demethylphylloquinone -> H+ + S-Adenosyl-homocysteine + Vitamin K1 in the cytosol. rxn04674 (EC 2.1.1.163), encoded by NZ_CP042582_1_5861516_5860770.
- S-Adenosyl-L-methionine + 2-Demethylmenaquinol 8 -> H+ + S-Adenosyl-homocysteine + Menaquinol 8 in the cytosol. S-adenosylmethione:2-demthylmenaquinole methyltransferase (menaquinone 8) (EC 2.1.1.163), encoded by NZ_CP042582_1_5861516_5860770.
- S-Adenosyl-L-methionine + 2-[(2E,6E,10E,14E,18E)-3,7,11,15,19,23-hexamethyltetracosa-2,6,10,14,18,22-hexaen-1-yl]naphthalene-1,4-diol -> H+ + S-Adenosyl-homocysteine + Menaquinol6 in the cytosol. RXN-9220 (EC 2.1.1.163), encoded by NZ_CP042582_1_5861516_5860770.

Subsystem: menaquinol-8 biosynthesis